Organism: Cucumis sativus L.
Source: MapMan bin assignment (PLAZA 5.0)

Genes assigned to this bin (3):
- CsaV3_3G021850
- CsaV3_2G014470
- CsaV3_7G010190

MapMan bin: Cell cycle organisation > organelle division > plastid division > ARC5-recruitment factor (PDV)
Identifier: 13.6.1.4
Parent bin: Cell cycle organisation > organelle division > plastid division
